Deadenylation-dependent mRNA decay

Organism: Gallus gallus
Source: Reactome R-GGA-429914; GO: nuclear-transcribed mRNA catabolic process, deadenylation-dependent decay (GO:0000288)

Inferred computationally, by protein orthology, from the curated human pathway; names of forms and residue numbers follow that pathway's proteins.

PMID: 19239894, 15475613, 17245413, 14749774, 16141059, 11283721

Part of: Metabolism of RNA
Contains the pathways:
- Deadenylation of mRNA
- mRNA decay by 5' to 3' exoribonuclease
- mRNA decay by 3' to 5' exoribonuclease

Genes (sub-pathways included) (48): CNOT1, CNOT10, CNOT11, CNOT4, CNOT6, CNOT6L, CNOT7, CNOT8, CNOT9, DCP1A, DCP1B, DCP2, DCPS, DDX6, DIS3, EDC3, EDC4, EIF4A2, EIF4A3, EIF4B, EIF4E, EIF4G1, EXOSC1, EXOSC2, EXOSC3, EXOSC5, EXOSC6, EXOSC7, EXOSC8, EXOSC9, HBS1L, LSM1, LSM3, LSM4, LSM5, LSM6, NT5C3B, PABPC1, PAIP1, PAN2, PAN3, PARN, PATL1, RCJMB04_10j11, SKIV2L, TNKS1BP1, TTC37, WDR61